MapMan bin: Coenzyme metabolism > pyridoxalphosphate biosynthesis > salvage biosynthetic pathway > pyridoxal kinase (SNO1/SOS4)
Species: Aquilegia oxysepala
Database: MapMan bin assignment (PLAZA 5.0)
Identifier: 7.7.2.1
Parent bin: Coenzyme metabolism > pyridoxalphosphate biosynthesis > salvage biosynthetic pathway

Genes assigned to this bin (1):
- Aqoxy3G00138
